L-kynurenine degradation in Balaenoptera musculus

Class: Amino-acid degradation. Proteins placed by automatic annotation (unreviewed entries).

Sub-pathway: L-alanine and anthranilate from L-kynurenine
Step 1 of 1: kynureninase (EC 3.7.1.3). Genes: KYNU (A0A8B8XY71)
  L-kynurenine + H2O = anthranilate + L-alanine + H(+) [RHEA:16813]
  3-hydroxy-L-kynurenine + H2O = 3-hydroxyanthranilate + L-alanine + H(+) [RHEA:25143]

Sub-pathway: kynurenate from L-kynurenine
Step 1 of 2: kynurenine--oxoglutarate transaminase (EC 2.6.1.7); cysteine-S-conjugate beta-lyase (EC 4.4.1.13); kynurenine--glyoxylate transaminase (EC 2.6.1.63). Genes: KYAT3 (A0A8B8VHQ9)
  L-kynurenine + 2-oxoglutarate = kynurenate + L-glutamate + H2O [RHEA:65560]
  an S-substituted L-cysteine + H2O = a thiol + pyruvate + NH4(+) [RHEA:18121]
  L-kynurenine + glyoxylate = kynurenate + glycine + H2O [RHEA:65896]
  3-hydroxy-L-kynurenine + glyoxylate = xanthurenate + glycine + H2O [RHEA:65900]
